DNA replication in Paenibacillus ginsengarvi

Class: Genetic information processing. Proteins placed by automatic annotation (unreviewed entries).

Member: ribonucleoside-diphosphate reductase (EC 1.17.4.1). Genes: nrdE (D7M11_14480, A0A3B0CG15), nrdF (D7M11_14485, A0A3B0CG79), nrdE (D7M11_04135, A0A3B0CRL6), nrdF (D7M11_04140, A0A3B0CW27)
  a 2'-deoxyribonucleoside 5'-diphosphate + [thioredoxin]-disulfide + H2O = a ribonucleoside 5'-diphosphate + [thioredoxin]-dithiol [RHEA:23252]
